Carbohydrate-active enzymes of one genome, by CAZy family (locus or protein name [GenBank protein]).
Glycoside Hydrolases (GH) in 30 proteins; GlycosylTransferases (GT) in 35 proteins; Carbohydrate Esterases (CE) in 2 proteins; Carbohydrate-Binding Modules (CBM) in 9 proteins

GH1 (1): IGX38_14945 [UNL97587.1]
GH3 (2): IGX38_14030 (BglX) [UNL97419.1]; IGX38_12790 (NagZ) [UNL97191.1]
GH5 (2): IGX38_08975 [UNM00893.1]; IGX38_07565 [UNM00213.1]
GH13 (7): IGX38_02565 [UNL99284.1]; IGX38_17585 [UNL98062.1]; IGX38_10655 (TreS) [UNM00764.1]; IGX38_00180 (TreS) [UNL98832.1]; IGX38_10720 [UNM00777.1]; IGX38_10650 [UNM00763.1]; IGX38_17625 [UNL98069.1]
GH13+CBM20 (1): IGX38_17635 [UNL98071.1]
GH23 (4): IGX38_14500 [UNL97500.1]; IGX38_09010 [UNM00472.1]; IGX38_15910 (MltF) [UNL97764.1]; IGX38_11355 [UNL96923.1]
GH23+CBM50+CBM50+CBM50 (1): IGX38_10185 [UNM00677.1]
GH37 (1): IGX38_19725 (TreF) [UNM00997.1]
GH39 (1): IGX38_12695 [UNL97172.1]
GH73 (1): IGX38_07305 (FlgJ) [UNM00164.1]
GH77 (1): IGX38_10725 (MalQ) [UNM00778.1]
GH103 (2): IGX38_19045 (MltB) [UNL98338.1]; IGX38_19010 [UNL98331.1]
GH186 (1): IGX38_14025 [UNM00948.1]
GHnc (2): IGX38_06270 [UNL99978.1]; IGX38_19040 [UNL98337.1]
GT1 (1): IGX38_19480 [UNL98421.1]
GT2 (6): IGX38_12725 [UNL97178.1]; IGX38_12665 [UNL97166.1]; IGX38_08950 [UNM00461.1]; IGX38_14020 (MdoH) [UNM00947.1]; IGX38_01465 (BcsA) [UNL99071.1]; IGX38_00245 [UNL98845.1]
GT4 (8): IGX38_07690 [UNM00237.1]; IGX38_08895 [UNM00451.1]; IGX38_12685 [UNL97170.1]; IGX38_12710 [UNL97175.1]; IGX38_19345 [UNL98395.1]; IGX38_19310 [UNL98388.1]; IGX38_12700 [UNL97173.1]; IGX38_14955 [UNL97589.1]
GT5 (1): IGX38_10735 (GlgA) [UNM00780.1]
GT9 (2): IGX38_19355 (WaaF) [UNL98397.1]; IGX38_19350 (WaaC) [UNL98396.1]
GT19 (1): IGX38_07940 (LpxB) [UNM00881.1]
GT20 (1): IGX38_16710 (OtsA) [UNL97907.1]
GT25 (1): IGX38_19305 [UNL98387.1]
GT26 (1): IGX38_08945 [UNM00460.1]
GT28 (1): IGX38_05160 (MurG) [UNL99768.1]
GT30 (1): IGX38_19240 (WaaA) [UNL98375.1]
GT32 (1): IGX38_19295 [UNL98385.1]
GT35 (2): IGX38_01725 [UNL99122.1]; IGX38_11790 (GlgP) [UNL97005.1]
GT51 (3): IGX38_02890 [UNL99346.1]; IGX38_16870 (MrcB) [UNL97934.1]; IGX38_20200 (MtgA) [UNL98557.1]
GT104 (1): IGX38_08790 (EarP) [UNM00435.1]
GT119 (2): IGX38_05155 (FtsW) [UNL99767.1]; IGX38_19050 (RodA) [UNM00991.1]
GT121 (1): IGX38_19300 [UNL98386.1]
GTnc (1): IGX38_08865 (PseG) [UNM00446.1]
CE4 (1): IGX38_15995 (PuuE) [UNL97778.1]
CE11 (1): IGX38_05190 [UNL99774.1]
CBM48+GH13 (3): IGX38_10660 (GlgB) [UNM00765.1]; IGX38_10730 (TreZ) [UNM00779.1]; IGX38_10710 (GlgX) [UNM00775.1]
CBM50 (4): IGX38_00115 [UNL98819.1]; IGX38_18545 [UNM00987.1]; IGX38_08050 [UNM00884.1]; IGX38_20905 [UNL98684.1]

The entry described above is Stutzerimonas stutzeri 2020WEIHUA_G.